MapMan bin: RNA biosynthesis > transcriptional regulation > transcription factor (HRT)
Species: Tripterygium wilfordii
Database: MapMan bin assignment (PLAZA 5.0)
Identifier: 15.5.40
Parent bin: RNA biosynthesis > transcriptional regulation

Genes assigned to this bin (1):
- TWI32G1061
